Fatty acid biosynthesis - Parabacteroides distasonis
KEGG pathway pdi00061
Organism: Parabacteroides distasonis (Prokaryotes > Bacteria > Bacteroidota > Parabacteroides)
Derived from the reference map by orthology, which does not show that the pathway is active here.
Class: Metabolism > Lipid metabolism

Fatty acid biosynthesis, elongation (module M00083, complete in this genome)
Step 1: Acetyl-[acyl-carrier protein] + Malonyl-[acyl-carrier protein] => Acetoacetyl-[acp]. Acetyl-[acyl-carrier protein] + Malonyl-[acyl-carrier protein] <=> Acetoacetyl-[acp] + CO2 + Acyl-carrier protein (R04355, EC 2.3.1.179). Catalysed by 3-oxoacyl-[acyl-carrier-protein] synthase II: BDI_2827.
Step 2: Acetoacetyl-[acp] <=> (3R)-3-Hydroxybutanoyl-[acyl-carrier protein]. (3R)-3-Hydroxybutanoyl-[acyl-carrier protein] + NADP+ <=> Acetoacetyl-[acp] + NADPH + H+ (R04533, EC 1.1.1.100). Catalysed by 3-oxoacyl-[acyl-carrier protein] reductase: BDI_0189, BDI_1496, BDI_0570.
Step 3: (3R)-3-Hydroxybutanoyl-[acyl-carrier protein] <=> But-2-enoyl-[acyl-carrier protein]. (3R)-3-Hydroxybutanoyl-[acyl-carrier protein] <=> But-2-enoyl-[acyl-carrier protein] + H2O (R04428, EC 4.2.1.59). Catalysed by UDP-3-O-[3-hydroxymyristoyl] N-acetylglucosamine deacetylase / 3-hydroxyacyl-[acyl-carrier-protein] dehydratase: BDI_2105.
Step 4: But-2-enoyl-[acyl-carrier protein] <=> Butyryl-[acp]. Butyryl-[acp] + NAD+ <=> But-2-enoyl-[acyl-carrier protein] + NADH + H+ (R04429, EC 1.3.1.9). Catalysed by enoyl-[acyl-carrier protein] reductase I: BDI_3383; enoyl-[acyl-carrier protein] reductase II: BDI_1603. Alternatively: Butyryl-[acp] + NADP+ <=> But-2-enoyl-[acyl-carrier protein] + NADPH + H+ (R04430, EC 1.3.1.10). Catalysed by enoyl-[acyl-carrier protein] reductase I: BDI_3383.
Step 5: Butyryl-[acp] + Malonyl-[acyl-carrier protein] => 3-Oxohexanoyl-[acp]. Butyryl-[acp] + Malonyl-[acyl-carrier protein] <=> 3-Oxohexanoyl-[acp] + CO2 + Acyl-carrier protein (R04952, EC 2.3.1.179). Catalysed by 3-oxoacyl-[acyl-carrier-protein] synthase II: BDI_2827.
Step 6: 3-Oxohexanoyl-[acp] <=> (3R)-3-Hydroxyhexanoyl-[acyl-carrier protein]. (3R)-3-Hydroxyhexanoyl-[acyl-carrier protein] + NADP+ <=> 3-Oxohexanoyl-[acp] + NADPH + H+ (R04953, EC 1.1.1.100). Catalysed by 3-oxoacyl-[acyl-carrier protein] reductase: BDI_0189, BDI_1496, BDI_0570.
Step 7: (3R)-3-Hydroxyhexanoyl-[acyl-carrier protein] <=> trans-Hex-2-enoyl-[acp]. (3R)-3-Hydroxyhexanoyl-[acyl-carrier protein] <=> trans-Hex-2-enoyl-[acp] + H2O (R04954, EC 4.2.1.59). Catalysed by UDP-3-O-[3-hydroxymyristoyl] N-acetylglucosamine deacetylase / 3-hydroxyacyl-[acyl-carrier-protein] dehydratase: BDI_2105.
Step 8: trans-Hex-2-enoyl-[acp] <=> Hexanoyl-[acp]. Hexanoyl-[acp] + NAD+ <=> trans-Hex-2-enoyl-[acp] + NADH + H+ (R04955, EC 1.3.1.9). Catalysed by enoyl-[acyl-carrier protein] reductase I: BDI_3383; enoyl-[acyl-carrier protein] reductase II: BDI_1603. Alternatively: Hexanoyl-[acp] + NADP+ <=> trans-Hex-2-enoyl-[acp] + NADPH + H+ (R04956, EC 1.3.1.10). Catalysed by enoyl-[acyl-carrier protein] reductase I: BDI_3383.
Step 9: Hexanoyl-[acp] + Malonyl-[acyl-carrier protein] => 3-Oxooctanoyl-[acp]. Hexanoyl-[acp] + Malonyl-[acyl-carrier protein] <=> 3-Oxooctanoyl-[acp] + CO2 + Acyl-carrier protein (R04957, EC 2.3.1.179). Catalysed by 3-oxoacyl-[acyl-carrier-protein] synthase II: BDI_2827.
Step 10: 3-Oxooctanoyl-[acp] <=> (3R)-3-Hydroxyoctanoyl-[acyl-carrier protein]. (3R)-3-Hydroxyoctanoyl-[acyl-carrier protein] + NADP+ <=> 3-Oxooctanoyl-[acp] + NADPH + H+ (R04536, EC 1.1.1.100). Catalysed by 3-oxoacyl-[acyl-carrier protein] reductase: BDI_0189, BDI_1496, BDI_0570.
Step 11: (3R)-3-Hydroxyoctanoyl-[acyl-carrier protein] <=> trans-Oct-2-enoyl-[acp]. (3R)-3-Hydroxyoctanoyl-[acyl-carrier protein] <=> trans-Oct-2-enoyl-[acp] + H2O (R04537, EC 4.2.1.59). Catalysed by UDP-3-O-[3-hydroxymyristoyl] N-acetylglucosamine deacetylase / 3-hydroxyacyl-[acyl-carrier-protein] dehydratase: BDI_2105.
Step 12: trans-Oct-2-enoyl-[acp] <=> Octanoyl-[acp]. Octanoyl-[acp] + NAD+ <=> trans-Oct-2-enoyl-[acp] + NADH + H+ (R04958, EC 1.3.1.9). Catalysed by enoyl-[acyl-carrier protein] reductase I: BDI_3383; enoyl-[acyl-carrier protein] reductase II: BDI_1603. Alternatively: Octanoyl-[acp] + NADP+ <=> trans-Oct-2-enoyl-[acp] + NADPH + H+ (R04959, EC 1.3.1.10). Catalysed by enoyl-[acyl-carrier protein] reductase I: BDI_3383.
Step 13: Octanoyl-[acp] + Malonyl-[acyl-carrier protein] => 3-Oxodecanoyl-[acp]. Octanoyl-[acp] + Malonyl-[acyl-carrier protein] <=> 3-Oxodecanoyl-[acp] + CO2 + Acyl-carrier protein (R04960, EC 2.3.1.179). Catalysed by 3-oxoacyl-[acyl-carrier-protein] synthase II: BDI_2827.
Step 14: 3-Oxodecanoyl-[acp] <=> (3R)-3-Hydroxydecanoyl-[acyl-carrier protein]. (3R)-3-Hydroxydecanoyl-[acyl-carrier protein] + NADP+ <=> 3-Oxodecanoyl-[acp] + NADPH (R04534, EC 1.1.1.100). Catalysed by 3-oxoacyl-[acyl-carrier protein] reductase: BDI_0189, BDI_1496, BDI_0570.
Step 15: (3R)-3-Hydroxydecanoyl-[acyl-carrier protein] <=> trans-Dec-2-enoyl-[acp]. (3R)-3-Hydroxydecanoyl-[acyl-carrier protein] <=> trans-Dec-2-enoyl-[acp] + H2O (R04535, EC 4.2.1.59). Catalysed by UDP-3-O-[3-hydroxymyristoyl] N-acetylglucosamine deacetylase / 3-hydroxyacyl-[acyl-carrier-protein] dehydratase: BDI_2105.
Step 16: trans-Dec-2-enoyl-[acp] <=> Decanoyl-[acp]. Decanoyl-[acp] + NAD+ <=> trans-Dec-2-enoyl-[acp] + NADH + H+ (R04961, EC 1.3.1.9). Catalysed by enoyl-[acyl-carrier protein] reductase I: BDI_3383; enoyl-[acyl-carrier protein] reductase II: BDI_1603. Alternatively: Decanoyl-[acp] + NADP+ <=> trans-Dec-2-enoyl-[acp] + NADPH + H+ (R04962, EC 1.3.1.10). Catalysed by enoyl-[acyl-carrier protein] reductase I: BDI_3383.
Step 17: Decanoyl-[acp] + Malonyl-[acyl-carrier protein] => 3-Oxododecanoyl-[acp]. Decanoyl-[acp] + Malonyl-[acyl-carrier protein] <=> 3-Oxododecanoyl-[acp] + CO2 + Acyl-carrier protein (R04963, EC 2.3.1.179). Catalysed by 3-oxoacyl-[acyl-carrier-protein] synthase II: BDI_2827.
Step 18: 3-Oxododecanoyl-[acp] <=> (3R)-3-Hydroxydodecanoyl-[acyl-carrier protein]. (3R)-3-Hydroxydodecanoyl-[acyl-carrier protein] + NADP+ <=> 3-Oxododecanoyl-[acp] + NADPH + H+ (R04964, EC 1.1.1.100). Catalysed by 3-oxoacyl-[acyl-carrier protein] reductase: BDI_0189, BDI_1496, BDI_0570.
Step 19: (3R)-3-Hydroxydodecanoyl-[acyl-carrier protein] <=> trans-Dodec-2-enoyl-[acp]. (3R)-3-Hydroxydodecanoyl-[acyl-carrier protein] <=> trans-Dodec-2-enoyl-[acp] + H2O (R04965, EC 4.2.1.59). Catalysed by UDP-3-O-[3-hydroxymyristoyl] N-acetylglucosamine deacetylase / 3-hydroxyacyl-[acyl-carrier-protein] dehydratase: BDI_2105.
Step 20: trans-Dodec-2-enoyl-[acp] <=> Dodecanoyl-[acyl-carrier protein]. Dodecanoyl-[acyl-carrier protein] + NAD+ <=> trans-Dodec-2-enoyl-[acp] + NADH + H+ (R04724, EC 1.3.1.9). Catalysed by enoyl-[acyl-carrier protein] reductase I: BDI_3383; enoyl-[acyl-carrier protein] reductase II: BDI_1603. Alternatively: Dodecanoyl-[acyl-carrier protein] + NADP+ <=> trans-Dodec-2-enoyl-[acp] + NADPH + H+ (R04725, EC 1.3.1.10). Catalysed by enoyl-[acyl-carrier protein] reductase I: BDI_3383.
Step 21: Dodecanoyl-[acyl-carrier protein] + Malonyl-[acyl-carrier protein] => 3-Oxotetradecanoyl-[acp]. Dodecanoyl-[acyl-carrier protein] + Malonyl-[acyl-carrier protein] <=> 3-Oxotetradecanoyl-[acp] + CO2 + Acyl-carrier protein (R04726, EC 2.3.1.179). Catalysed by 3-oxoacyl-[acyl-carrier-protein] synthase II: BDI_2827.
Step 22: 3-Oxotetradecanoyl-[acp] <=> (3R)-3-Hydroxytetradecanoyl-[acyl-carrier protein]. (3R)-3-Hydroxytetradecanoyl-[acyl-carrier protein] + NADP+ <=> 3-Oxotetradecanoyl-[acp] + NADPH + H+ (R04566, EC 1.1.1.100). Catalysed by 3-oxoacyl-[acyl-carrier protein] reductase: BDI_0189, BDI_1496, BDI_0570.
Step 23: (3R)-3-Hydroxytetradecanoyl-[acyl-carrier protein] <=> trans-Tetradec-2-enoyl-[acp]. (3R)-3-Hydroxytetradecanoyl-[acyl-carrier protein] <=> trans-Tetradec-2-enoyl-[acp] + H2O (R04568, EC 4.2.1.59). Catalysed by UDP-3-O-[3-hydroxymyristoyl] N-acetylglucosamine deacetylase / 3-hydroxyacyl-[acyl-carrier-protein] dehydratase: BDI_2105.
Step 24: trans-Tetradec-2-enoyl-[acp] <=> Tetradecanoyl-[acp]. Tetradecanoyl-[acp] + NAD+ <=> trans-Tetradec-2-enoyl-[acp] + NADH + H+ (R04966, EC 1.3.1.9). Catalysed by enoyl-[acyl-carrier protein] reductase I: BDI_3383; enoyl-[acyl-carrier protein] reductase II: BDI_1603. Alternatively: Tetradecanoyl-[acp] + NADP+ <=> trans-Tetradec-2-enoyl-[acp] + NADPH + H+ (R04967, EC 1.3.1.10). Catalysed by enoyl-[acyl-carrier protein] reductase I: BDI_3383.
Step 25: Tetradecanoyl-[acp] + Malonyl-[acyl-carrier protein] => 3-Oxohexadecanoyl-[acp]. Tetradecanoyl-[acp] + Malonyl-[acyl-carrier protein] <=> 3-Oxohexadecanoyl-[acp] + CO2 + Acyl-carrier protein (R04968, EC 2.3.1.179). Catalysed by 3-oxoacyl-[acyl-carrier-protein] synthase II: BDI_2827.
Step 26: 3-Oxohexadecanoyl-[acp] <=> (3R)-3-Hydroxypalmitoyl-[acyl-carrier protein]. (3R)-3-Hydroxypalmitoyl-[acyl-carrier protein] + NADP+ <=> 3-Oxohexadecanoyl-[acp] + NADPH + H+ (R04543, EC 1.1.1.100). Catalysed by 3-oxoacyl-[acyl-carrier protein] reductase: BDI_0189, BDI_1496, BDI_0570.
Step 27: (3R)-3-Hydroxypalmitoyl-[acyl-carrier protein] <=> trans-Hexadec-2-enoyl-[acp]. (3R)-3-Hydroxypalmitoyl-[acyl-carrier protein] <=> trans-Hexadec-2-enoyl-[acp] + H2O (R04544, EC 4.2.1.59). Catalysed by UDP-3-O-[3-hydroxymyristoyl] N-acetylglucosamine deacetylase / 3-hydroxyacyl-[acyl-carrier-protein] dehydratase: BDI_2105.
Step 28: trans-Hexadec-2-enoyl-[acp] <=> Hexadecanoyl-[acp]. Hexadecanoyl-[acp] + NAD+ <=> trans-Hexadec-2-enoyl-[acp] + NADH + H+ (R04969, EC 1.3.1.9). Catalysed by enoyl-[acyl-carrier protein] reductase I: BDI_3383; enoyl-[acyl-carrier protein] reductase II: BDI_1603. Alternatively: Hexadecanoyl-[acp] + NADP+ <=> trans-Hexadec-2-enoyl-[acp] + NADPH + H+ (R04970, EC 1.3.1.10). Catalysed by enoyl-[acyl-carrier protein] reductase I: BDI_3383.

Fatty acid biosynthesis, initiation (module M00082, partly present)
Step 1: Acetyl-CoA <=> Malonyl-CoA. ATP + Acetyl-CoA + HCO3- <=> ADP + Orthophosphate + Malonyl-CoA (R00742, EC 6.4.1.2). Catalysed by acetyl-CoA carboxylase, biotin carboxylase subunit: BDI_0076.
Step 2: Malonyl-CoA => Malonyl-[acyl-carrier protein]. Malonyl-CoA + Acyl-carrier protein <=> CoA + Malonyl-[acyl-carrier protein] (R01626, EC 2.3.1.39). Catalysed by [acyl-carrier-protein] S-malonyltransferase: BDI_1760.
Step 3: From the substrate of step 1: Acetyl-CoA => Acetyl-[acyl-carrier protein]. Reaction R01624. No gene is listed for this step.
Step 4: Acetyl-[acyl-carrier protein] + Malonyl-[acyl-carrier protein] => Acetoacetyl-[acp]. Reaction R04355 (BDI_2827), as in step 1 of module M00083.
Alternative to steps 3-4: Acetyl-CoA + Malonyl-[acyl-carrier protein] => Acetoacetyl-[acp]. Acetyl-CoA + Malonyl-[acyl-carrier protein] <=> Acetoacetyl-[acp] + CoA + CO2 (R10707, EC 2.3.1.180). Catalysed by 3-oxoacyl-[acyl-carrier-protein] synthase III: BDI_3631, BDI_2436, BDI_0567, BDI_1497.

Further reactions
Hexadecanoic acid => Palmitoyl-CoA. ATP + Hexadecanoic acid + CoA <=> AMP + Palmitoyl-CoA + Diphosphate (R01280, EC 6.2.1.3). Catalysed by long-chain-fatty-acid---CoA ligase: BDI_0527, BDI_2754, BDI_0051, BDI_0615.
Acyl-[acyl-carrier protein] + Malonyl-[acyl-carrier protein] => 3-Oxoacyl-[acyl-carrier protein]. Acyl-[acyl-carrier protein] + Malonyl-[acyl-carrier protein] <=> 3-Oxoacyl-[acyl-carrier protein] + CO2 + Acyl-carrier protein (R02768, EC 2.3.1.179). Catalysed by 3-oxoacyl-[acyl-carrier-protein] synthase II: BDI_2827.
3-Oxoacyl-[acyl-carrier protein] <=> (3R)-3-Hydroxyacyl-[acyl-carrier protein]. (3R)-3-Hydroxyacyl-[acyl-carrier protein] + NADP+ <=> 3-Oxoacyl-[acyl-carrier protein] + NADPH + H+ (R02767, EC 1.1.1.100). Catalysed by 3-oxoacyl-[acyl-carrier protein] reductase: BDI_0189, BDI_1496, BDI_0570.
(3R)-3-Hydroxyacyl-[acyl-carrier protein] <=> trans-2,3-Dehydroacyl-[acyl-carrier protein]. (3R)-3-Hydroxyacyl-[acyl-carrier protein] <=> trans-2,3-Dehydroacyl-[acyl-carrier protein] + H2O (R10208, EC 4.2.1.59). Catalysed by UDP-3-O-[3-hydroxymyristoyl] N-acetylglucosamine deacetylase / 3-hydroxyacyl-[acyl-carrier-protein] dehydratase: BDI_2105.
trans-2,3-Dehydroacyl-[acyl-carrier protein] <=> Acyl-[acyl-carrier protein]. Acyl-[acyl-carrier protein] + NAD+ <=> trans-2,3-Dehydroacyl-[acyl-carrier protein] + NADH + H+ (R01403, EC 1.3.1.9). Catalysed by enoyl-[acyl-carrier protein] reductase I: BDI_3383; enoyl-[acyl-carrier protein] reductase II: BDI_1603.
trans-2,3-Dehydroacyl-[acyl-carrier protein] <=> Acyl-[acyl-carrier protein]. Acyl-[acyl-carrier protein] + NADP+ <=> trans-2,3-Dehydroacyl-[acyl-carrier protein] + NADPH + H+ (R01404, EC 1.3.1.10). Catalysed by enoyl-[acyl-carrier protein] reductase I: BDI_3383.
Hexadecanoyl-[acp] + Malonyl-[acyl-carrier protein] => 3-Oxostearoyl-[acp]. Hexadecanoyl-[acp] + Malonyl-[acyl-carrier protein] <=> 3-Oxostearoyl-[acp] + Acyl-carrier protein + CO2 (R07762, EC 2.3.1.179). Catalysed by 3-oxoacyl-[acyl-carrier-protein] synthase II: BDI_2827.
3-Oxostearoyl-[acp] <=> (3R)-3-Hydroxyoctadecanoyl-[acyl-carrier protein]. 3-Oxostearoyl-[acp] + NADPH + H+ <=> (3R)-3-Hydroxyoctadecanoyl-[acyl-carrier protein] + NADP+ (R07763, EC 1.1.1.100). Catalysed by 3-oxoacyl-[acyl-carrier protein] reductase: BDI_0189, BDI_1496, BDI_0570.
(2E)-Octadecenoyl-[acp] <=> Octadecanoyl-[acyl-carrier protein]. (2E)-Octadecenoyl-[acp] + NADH + H+ <=> Octadecanoyl-[acyl-carrier protein] + NAD+ (R07765, EC 1.3.1.9). Catalysed by enoyl-[acyl-carrier protein] reductase I: BDI_3383; enoyl-[acyl-carrier protein] reductase II: BDI_1603.
Long-chain fatty acid => Long-chain acyl-CoA. ATP + Long-chain fatty acid + CoA <=> AMP + Diphosphate + Long-chain acyl-CoA (R00390, EC 6.2.1.3). Catalysed by long-chain-fatty-acid---CoA ligase: BDI_0527, BDI_2754, BDI_0051, BDI_0615.

Other genes on the map
BDI_0568: putative acyl carrier protein [K02078]
BDI_0565: putative acyl carrier protein [K02078]

Modules complete in this genome
beta-Oxidation, acyl-CoA synthesis (M00086)
Fatty acid biosynthesis, elongation (M00083)
